Mycolic acid biosynthesis in Streptomyces stelliscabiei

Class: Lipid metabolism. Proteins placed by automatic annotation (unreviewed entries).

Member: enoyl-[acyl-carrier-protein] reductase (NADH) (EC 1.3.1.9). Genes: H4687_002197 (A0A8I0NYN4)
  a 2,3-saturated acyl-[ACP] + NAD(+) = a (2E)-enoyl-[ACP] + NADH + H(+) [RHEA:10240]
